Pathway: Protein processing in endoplasmic reticulum - Virgibacillus pantothenticus
KEGG pathway vpt04141
Organism: Virgibacillus pantothenticus (Prokaryotes > Bacteria > Bacilli > Virgibacillus)
The steps and any description are KEGG's general ones. This genome's genes are matched to them by orthology.
Class: Genetic Information Processing > Folding, sorting and degradation

Genes
  htpG (KBP50_04135): molecular chaperone HtpG [K04079]
  KBP50_11190: Hsp20/alpha crystallin family protein [K13993]
  KBP50_17575: Hsp20/alpha crystallin family protein [K13993]
  KBP50_18435: Hsp20/alpha crystallin family protein [K13993]
